Pyridoxal phosphate biosynthesis in Sphingomonas taxi ATCC 55669

Genome GCF_000764535.1 (Alphaproteobacteria); 5 of 8 orthologous groups present.

- PdxB, 4-phosphoerythronate dehydrogenase (COG1052; EC 1.1.1.290): MC45_RS00135 (WP_038658142.1, 329 aa), MC45_RS06985 (WP_038661198.1, 330 aa), MC45_RS07810 (WP_038661541.1, 298 aa)
- dxs, Deoxyxylulose-5-phosphate synthase (COG1154; EC 2.2.1.7): MC45_RS01905 (WP_038658832.1, 641 aa)
- pdxA, 4-hydroxy-L-threonine phosphate dehydrogenase PdxA (COG1995; EC 1.1.1.262): MC45_RS02955 (WP_081974315.1, 330 aa)
- pdxJ, Pyridoxine 5'-phosphate synthase PdxJ (COG0854; EC 2.6.99.2): MC45_RS15400 (WP_038665024.1, 243 aa)
- pdxH, Pyridoxine/pyridoxamine 5'-phosphate oxidase (COG0259; EC 1.4.3.5): MC45_RS16335 (WP_038665449.1, 192 aa)
Not found in this genome: pdxK (COG2240), SNZ1 (COG0214), SNZ2 (COG0311)
